# Nucleotide metabolism > purines > catabolism > allantoinase

Organism: Aquilegia oxysepala
Source: MapMan bin assignment (PLAZA 5.0)

Genes assigned to this bin (1):
- Aqoxy1G02519

Identifier: 6.1.5.7
Parent bin: Nucleotide metabolism > purines > catabolism
